# RNA processing > RNA modification > adenosine deamination > TAD2-TAD3 tRNA adenosine deaminase complex > component TAD2

Organism: Triticum dicoccoides
Source: MapMan bin assignment (PLAZA 5.0)

Genes assigned to this bin (2):
- LOC119290677 (tRNA-specific adenosine deaminase TAD2-like)
- LOC119285554 (tRNA-specific adenosine deaminase TAD2-like)

Identifier: 16.5.1.2.1
Parent bin: RNA processing > RNA modification > adenosine deamination > TAD2-TAD3 tRNA adenosine deaminase complex
